Predicted complex CBS-CD79A-NKIRAS1-NME4 and others
Organism: Homo sapiens
Complex Portal accession: CPX-16266

Components:
1. NME4 (Nucleoside diphosphate kinase D, mitochondrial, UniProt O00746)
2. CD79A (B-cell antigen receptor complex-associated protein alpha chain, UniProt P11912)
3. CBS (Cystathionine beta-synthase, UniProt P35520)
4. SLC10A7 (Sodium/bile acid cotransporter 7, UniProt Q0GE19)
5. NKIRAS1 (NF-kappa-B inhibitor-interacting Ras-like protein 1, UniProt Q9NYS0)
6. PEX16 (Peroxisomal membrane protein PEX16, UniProt Q9Y5Y5)

hu.MAP: huMAP3_07258.1
Evidence: machine learning method evidence used in automatic assertion (ECO:0008004)